Lipoprotein biosynthesis (signal peptide cleavage) in Anaerosphaera multitolerans

Class: Protein modification. Proteins placed by automatic annotation (unreviewed entries).

Other members. Genes: lspA (EF514_02535, A0A437S8J8)
